One subsystem of AGORA2 Streptomyces sp HPH0547, a genome-scale metabolic model of Streptomyces sp HPH0547, version 2.01: 6 reactions and 7 genes.

1. heptosyltransferase II (LPS core synthesis), EC 2.4.1.-
   ADP-L-glycero-D-manno-heptose + heptosyl-kdo2-lipidA → ADP + H+ + heptosyl-heptosyl-kdo2-lipidA  (cytosol)
   Genes: HMPREF1486_RS10680
   MetaNetX MNXR2942

2. 3-deoxy-manno-octulosonate-8-phosphatase, EC 3.1.3.45
   H2O + 3-Deoxy-D-manno-octulosonate 8-phosphate → 3-Deoxy-D-manno-2-octulosonate + phosphate  (cytosol)
   Genes: HMPREF1486_RS12220
   MetaNetX MNXR3175

3. sedoheptulose 7-phosphate isomerase (reversible), EC 5.3.1.-
   Sedoheptulose 7-phosphate ⇌ D-Glycero-D-manno-heptose 7-phosphate  (cytosol)
   Genes: HMPREF1486_RS10670
   MetaNetX MNXR19002

4. D-glycero-D-manno-heptose 7-phosphate kinase, EC 2.7.1.167, 2.7.7.70
   ATP + D-Glycero-D-manno-heptose 7-phosphate → ADP + D-Glycero-D-manno-heptose 1,7-bisphosphate + H+  (cytosol)
   Genes: HMPREF1486_RS10675 or HMPREF1486_RS10675
   MetaNetX MNXR58824

5. D-glycero-D-manno-heptose 1,7-bisphosphate phosphatase, EC 3.1.3.82, 3.1.3.83
   D-Glycero-D-manno-heptose 1,7-bisphosphate + H2O → D-Glycero-D-manno-heptose 1-phosphate + phosphate  (cytosol)
   Genes: HMPREF1486_RS10655 or HMPREF1486_RS33415 or HMPREF1486_RS10645
   MetaNetX MNXR2786

6. D-glycero-D-manno-hepose 1-phosphate adenyltransferase, EC 2.7.1.167, 2.7.7.70
   ATP + D-Glycero-D-manno-heptose 1-phosphate + H+ → ADP-D-glycero-D-manno-heptose + Diphosphate  (cytosol)
   Genes: HMPREF1486_RS10675 or HMPREF1486_RS10675
   MetaNetX MNXR74523

Genes: HMPREF1486_RS10675, HMPREF1486_RS10655, HMPREF1486_RS33415, HMPREF1486_RS10645, HMPREF1486_RS10680, HMPREF1486_RS12220, HMPREF1486_RS10670

Subsystem: Lipopolysaccharide biosynthesis